# Bacillus mycoides LBUM136

Carbohydrate-active enzymes of this genome, by CAZy family (locus or protein name [GenBank protein]).
Taxonomy ID: 1405
Lineage: cellular organisms; Bacteria; Bacillati; Bacillota; Bacilli; Caryophanales; Bacillaceae; Bacillus; Bacillus cereus group
Glycoside Hydrolases (GH) in 34 proteins; GlycosylTransferases (GT) in 53 proteins; Polysaccharide Lyases (PL) in 1 proteins; Carbohydrate Esterases (CE) in 13 proteins; Auxiliary Activitys (AA) in 4 proteins; Carbohydrate-Binding Modules (CBM) in 25 proteins

GH1 (2): ACQCPM_28440 [XSZ46727.1]; ACQCPM_18645 [XSZ42122.1]
GH3 (1): ACQCPM_14950 [XSZ41436.1]
GH4 (1): ACQCPM_25885 (CelF) [XSZ43470.1]
GH5 (1): ACQCPM_28775 [XSZ46301.1]
GH13 (5): ACQCPM_05755 [XSZ44729.1]; ACQCPM_19925 [XSZ42370.1]; ACQCPM_17210 (AmyS) [XSZ41848.1]; ACQCPM_03230 (TreC) [XSZ44275.1]; ACQCPM_02145 [XSZ44086.1]
GH13+CBM20 (1): ACQCPM_27885 [XSZ46635.1]
GH18 (4): ACQCPM_28020 (fragment) [XSZ46656.1]; ACQCPM_28045 [XSZ46661.1]; ACQCPM_18405 [XSZ42075.1]; ACQCPM_17690 [XSZ41939.1]
GH18+CBM2 (1): ACQCPM_02220 [XSZ44101.1]
GH23 (4): ACQCPM_16840 [XSZ41779.1]; ACQCPM_27680 [XSZ46604.1]; ACQCPM_08310 [XSZ45217.1]; ACQCPM_28870 [XSZ46318.1]
GH25 (3): ACQCPM_29605 [XSZ46449.1]; ACQCPM_11235 [XSZ45751.1]; ACQCPM_18090 [XSZ42014.1]
GH73 (1): ACQCPM_08885 [XSZ45319.1]
GH113 (1): ACQCPM_15880 [XSZ41609.1]
GH126 (1): ACQCPM_25945 [XSZ43481.1]
GH170 (3): ACQCPM_04105 [XSZ44419.1]; ACQCPM_04240 [XSZ44445.1]; ACQCPM_04075 [XSZ44413.1]
GHnc (1): ACQCPM_09670 [XSZ45458.1]
GT1 (3): ACQCPM_10180 [XSZ45551.1]; ACQCPM_13155 [XSZ46086.1]; ACQCPM_13910 [XSZ41255.1]
GT2 (13): ACQCPM_26980 [XSZ43681.1]; ACQCPM_05985 [XSZ44775.1]; ACQCPM_28665 [XSZ46768.1]; ACQCPM_06005 [XSZ44779.1]; ACQCPM_28670 [XSZ46769.1]; ACQCPM_26210 [XSZ43533.1]; ACQCPM_26995 [XSZ43684.1]; ACQCPM_18240 [XSZ42043.1]; ACQCPM_04440 [XSZ44483.1]; ACQCPM_26220 [XSZ43535.1]; ACQCPM_04445 [XSZ44484.1]; ACQCPM_26020 [XSZ43496.1]; ACQCPM_18275 [XSZ42050.1]
GT2+GT2 (2): ACQCPM_02525 [XSZ46142.1]; ACQCPM_02510 [XSZ44157.1]
GT4 (11): ACQCPM_18285 [XSZ42052.1]; ACQCPM_18260 [XSZ42047.1]; ACQCPM_23695 [XSZ43088.1]; ACQCPM_18255 [XSZ42046.1]; ACQCPM_18250 [XSZ42045.1]; ACQCPM_18245 [XSZ42044.1]; ACQCPM_07630 (BshA) [XSZ45094.1]; ACQCPM_26945 [XSZ43676.1]; ACQCPM_18265 [XSZ42048.1]; ACQCPM_26205 [XSZ43532.1]; ACQCPM_18280 [XSZ42051.1]
GT5 (1): ACQCPM_24270 (GlgA) [XSZ43199.1]
GT26 (1): ACQCPM_26940 [XSZ43675.1]
GT28 (4): ACQCPM_02545 [XSZ44163.1]; ACQCPM_19400 (MurG) [XSZ42269.1]; ACQCPM_21265 [XSZ42622.1]; ACQCPM_18575 [XSZ42109.1]
GT35 (1): ACQCPM_24265 (GlgP) [XSZ43198.1]
GT51 (7): ACQCPM_26725 [XSZ43632.1]; ACQCPM_07220 [XSZ45013.1]; ACQCPM_05320 [XSZ44647.1]; ACQCPM_02790 [XSZ44193.1]; ACQCPM_28545 [XSZ46747.1]; ACQCPM_11290 [XSZ45761.1]; ACQCPM_07695 [XSZ45107.1]
GT101 (1): ACQCPM_18235 [XSZ42042.1]
GT119 (7): ACQCPM_20690 [XSZ42516.1]; ACQCPM_27955 [XSZ46646.1]; ACQCPM_12150 [XSZ45907.1]; ACQCPM_19585 [XSZ42303.1]; ACQCPM_05175 [XSZ44618.1]; ACQCPM_19405 (SpovE) [XSZ42270.1]; ACQCPM_05980 [XSZ44774.1]
GT122 (1): ACQCPM_18270 [XSZ42049.1]
GTnc (1): ACQCPM_28635 (PseG) [XSZ46763.1]
PL9 (1): ACQCPM_29760 [XSZ46793.1]
CE4 (11): ACQCPM_00870 (PdaB) [XSZ43883.1]; ACQCPM_02415 (PdaA) [XSZ44138.1]; ACQCPM_15525 [XSZ41542.1]; ACQCPM_17740 (PdaB) [XSZ41949.1]; ACQCPM_09630 [XSZ45452.1]; ACQCPM_14670 [XSZ41388.1]; ACQCPM_08975 [XSZ45336.1]; ACQCPM_09685 [XSZ45460.1]; ACQCPM_25860 [XSZ43465.1]; ACQCPM_28580 [XSZ46753.1]; ACQCPM_18870 [XSZ42167.1]
CE9 (1): ACQCPM_20140 (NagA) [XSZ46245.1]
CE14 (1): ACQCPM_07625 (Bshb1) [XSZ45093.1]
AA10 (1): ACQCPM_14060 [XSZ41283.1]
AA10+CBM5 (3): ACQCPM_29390 [XSZ46406.1]; ACQCPM_12210 [XSZ45919.1]; ACQCPM_13900 [XSZ41254.1]
CBM5 (4): ACQCPM_28375 [XSZ46715.1]; ACQCPM_27755 [XSZ46617.1]; ACQCPM_28380 [XSZ46716.1]; ACQCPM_28385 [XSZ46717.1]
CBM13 (2): ACQCPM_28025 [XSZ46657.1]; ACQCPM_28010 [XSZ46655.1]
CBM16 (1): ACQCPM_28040 [XSZ46660.1]
CBM34+GH13 (1): ACQCPM_19920 [XSZ42369.1]
CBM41+CBM48+GH13 (1): ACQCPM_12740 (PulA) [XSZ46010.1]
CBM48+GH13 (1): ACQCPM_24285 (GlgB) [XSZ43202.1]
CBM50 (4): ACQCPM_07375 [XSZ45043.1]; ACQCPM_22260 (SpoviD) [XSZ42815.1]; ACQCPM_29595 [XSZ46447.1]; ACQCPM_07340 [XSZ45037.1]
CBM50+CBM50 (1): ACQCPM_18655 [XSZ42124.1]
CBM68+CBM48+GH13 (1): ACQCPM_23405 (PulA) [XSZ43030.1]
CBMnc (2): ACQCPM_15490 [XSZ41535.1]; ACQCPM_29580 [XSZ46444.1]